Pentose phosphate pathway in unclassified Clostridiales 4 (metagenomic species pangenome msp_1905)
Subsystem of Gut microbiome atlas model msp_1905, a genome-scale metabolic model of unclassified Clostridiales 4 (metagenomic species pangenome msp_1905). It holds 11 reactions.
The model file names no subsystems; reactions are grouped by the subsystem or pathway that their identifiers have in BiGG, VMH, KEGG or MetaCyc, so a group may be only a fragment of its pathway.

- ATP + D-Ribose -> ADP + ribose-5-phosphate in the cytosol. ATP:D-ribose 5-phosphotransferase (EC 2.7.1.15), no gene assigned.
- ATP + ribose-5-phosphate -> AMP + PRPP in the cytosol. ATP:D-ribose-5-phosphate pyrophosphotransferase (EC 2.7.6.1), no gene assigned.
- ribose-5-phosphate <-> D-Ribulose5-phosphate in the cytosol. D-Ribose-5-phosphate ketol-isomerase (EC 5.3.1.6), no gene assigned.
- Ribose 1-phosphate <-> ribose-5-phosphate in the cytosol. D-Ribose 1,5-phosphomutase (EC 5.4.2.2, 5.4.2.7), no gene assigned.
- ATP + 2-keto-3-deoxygluconate -> ADP + 2-Keto-3-deoxy-6-phosphogluconate in the cytosol. ATP:2-dehydro-3-deoxy-D-gluconate 6-phosphotransferase (EC 2.7.1.45), no gene assigned.
- 2-Keto-3-deoxy-6-phosphogluconate <-> Pyruvate + Glyceraldehyde3-phosphate in the cytosol. 2-dehydro-3-deoxy-D-gluconate-6-phosphate (EC 4.1.2.14), no gene assigned.
- deoxyribose-5-phosphate <-> Acetaldehyde + Glyceraldehyde3-phosphate in the cytosol. 2-Deoxy-D-ribose-5-phosphate acetaldehyde-lyase (EC 4.1.2.4), no gene assigned.
- Glyceraldehyde3-phosphate + Sedoheptulose7-phosphate -> ribose-5-phosphate + D-Xylulose5-phosphate in the cytosol. Sedoheptulose-7-phosphate:D-glyceraldehyde-3-phosphate (EC 2.2.1.1), no gene assigned.
- Glyceraldehyde3-phosphate + Sedoheptulose7-phosphate <-> D-fructose-6-phosphate + D-Erythrose4-phosphate in the cytosol. Sedoheptulose-7-phosphate:D-glyceraldehyde-3-phosphate (EC 2.2.1.2), no gene assigned.
- deoxyribose-1-phosphate <-> deoxyribose-5-phosphate in the cytosol. 2-Deoxy-D-ribose 1-phosphate 1,5-phosphomutase (EC 5.4.2.7), no gene assigned.
- ADP + deoxyribose-5-phosphate <-> ATP + Thyminose in the cytosol. Deoxyribokinase (EC 2.7.1.15), no gene assigned.